Organism: Streptomyces resistomycificus. Proteins placed by automatic annotation (unreviewed entries).

Sub-pathway: IMP from hypoxanthine
Step 1 of 1: hypoxanthine phosphoribosyltransferase (EC 2.4.2.8). Genes: ADK37_15260 (A0A0L8LAW9)
  IMP + diphosphate = hypoxanthine + 5-phospho-alpha-D-ribose 1-diphosphate [RHEA:17973]
  GMP + diphosphate = guanine + 5-phospho-alpha-D-ribose 1-diphosphate [RHEA:25424]

Pathway: IMP biosynthesis via salvage pathway (purine metabolism) in Streptomyces resistomycificus.
